# Glycolysis / Gluconeogenesis - Balaenoptera acutorostrata scammoni (minke whale)
KEGG pathway bacu00010
Organism: Balaenoptera acutorostrata scammoni (minke whale) (Eukaryotes > Animals > Mammals > Artiodactyla)
Derived from the reference map by orthology, which does not show that the pathway is active here.
Class: Metabolism > Carbohydrate metabolism

Glycolysis is the process of converting glucose into pyruvate and generating small amounts of ATP (energy) and NADH (reducing power). It is a central pathway that produces important precursor metabolites: six-carbon compounds of glucose-6P and fructose-6P and three-carbon compounds of glycerone-P, glyceraldehyde-3P, glycerate-3P, phosphoenolpyruvate, and pyruvate. Acetyl-CoA, another important precursor metabolite, is produced by oxidative decarboxylation of pyruvate. When the enzyme genes of this pathway are examined in completely sequenced genomes, the reaction steps of three-carbon compounds from glycerone-P to pyruvate form a conserved core module, which is found in almost all organisms and which sometimes contains operon structures in bacterial genomes. Gluconeogenesis is a synthesis pathway of glucose from noncarbohydrate precursors. It is essentially a reversal of glycolysis with minor variations of alternative paths.

Glycolysis (Embden-Meyerhof pathway), glucose => pyruvate (module M00001, complete in this genome):
1) alpha-D-Glucose => alpha-D-Glucose 6-phosphate. ATP + alpha-D-Glucose <=> ADP + alpha-D-Glucose 6-phosphate (R01786, EC 2.7.1.1, 2.7.1.2). Catalysed by hexokinase: HK1 (103000123), HKDC1 (103000583), HK3 (103011120), HK2 (103005558); glucokinase: GCK (103004735). Alternatively: alpha-D-Glucose + ADP <=> alpha-D-Glucose 6-phosphate + AMP (R09085, EC 2.7.1.147). Catalysed by ADP-dependent glucokinase: ADPGK (103021058).
2) alpha-D-Glucose 6-phosphate <=> D-Fructose 6-phosphate (R13199, EC 5.3.1.9). Catalysed by glucose-6-phosphate isomerase: GPI (102998452).
3) D-Fructose 6-phosphate => D-Fructose 1,6-bisphosphate. ATP + D-Fructose 6-phosphate <=> ADP + D-Fructose 1,6-bisphosphate (R00756, EC 2.7.1.11). Catalysed by 6-phosphofructokinase 1: PFKP (103005952), PFKM (103009421), PFKL (103014534).
4) D-Fructose 1,6-bisphosphate <=> Glycerone phosphate + D-Glyceraldehyde 3-phosphate (R01068, EC 4.1.2.13). Catalysed by fructose-bisphosphate aldolase, class I: ALDOA (103005198), ALDOB (103007552), ALDOC (102997530).
5) Glycerone phosphate <=> D-Glyceraldehyde 3-phosphate. D-Glyceraldehyde 3-phosphate <=> Glycerone phosphate (R01015, EC 5.3.1.1). Catalysed by triosephosphate isomerase (TIM): TPI1 (103006729).
6) D-Glyceraldehyde 3-phosphate <=> 3-Phospho-D-glyceroyl phosphate. D-Glyceraldehyde 3-phosphate + Orthophosphate + NAD+ <=> 3-Phospho-D-glyceroyl phosphate + NADH + H+ (R01061, EC 1.2.1.12). Catalysed by glyceraldehyde 3-phosphate dehydrogenase (phosphorylating): GAPDH (103015916); glyceraldehyde-3-phosphate dehydrogenase (phosphorylating), spermatogenic: GAPDHS (103011661).
7) 3-Phospho-D-glyceroyl phosphate <=> 3-Phospho-D-glycerate. ATP + 3-Phospho-D-glycerate <=> ADP + 3-Phospho-D-glyceroyl phosphate (R01512, EC 2.7.2.3). Catalysed by phosphoglycerate kinase: PGK2 (102999515), PGK1 (103019772).
8) 3-Phospho-D-glycerate <=> 2-Phospho-D-glycerate. 2-Phospho-D-glycerate <=> 3-Phospho-D-glycerate (R01518, EC 5.4.2.11). Catalysed by 2,3-bisphosphoglycerate-dependent phosphoglycerate mutase: PGAM1 (103007307), PGAM2 (103020160); bisphosphoglycerate/phosphoglycerate mutase: LOC103015640 (103015640), BPGM (103009787).
9) 2-Phospho-D-glycerate <=> Phosphoenolpyruvate. 2-Phospho-D-glycerate <=> Phosphoenolpyruvate + H2O (R00658, EC 4.2.1.11). Catalysed by enolase 1/2/3: ENO3 (103011667), ENO2 (103005882), ENO1 (103016378); enolase 4: ENO4 (102998765).
10) Phosphoenolpyruvate => Pyruvate. ATP + Pyruvate <=> ADP + Phosphoenolpyruvate (R00200, EC 2.7.1.40). Catalysed by pyruvate kinase: PKM (102999998); pyruvate kinase isozymes R/L: PKLR (103019356).

Gluconeogenesis, oxaloacetate => fructose-6P (module M00003, complete in this genome):
1) Oxaloacetate => Phosphoenolpyruvate. GTP + Oxaloacetate <=> GDP + Phosphoenolpyruvate + CO2 (R00431, EC 4.1.1.32). Catalysed by phosphoenolpyruvate carboxykinase (GTP): PCK2 (103019398), PCK1 (103008859). Alternatively: ITP + Oxaloacetate <=> IDP + Phosphoenolpyruvate + CO2 (R00726, EC 4.1.1.32). Catalysed by phosphoenolpyruvate carboxykinase (GTP): PCK2, PCK1.
2) Phosphoenolpyruvate <=> 2-Phospho-D-glycerate. Reaction R00658 (ENO3, ENO2, ENO1, ENO4), as in step 9 of module M00001.
3) 2-Phospho-D-glycerate <=> 3-Phospho-D-glycerate. Reaction R01518 (PGAM1, PGAM2, LOC103015640, BPGM), as in step 8 of module M00001.
4) 3-Phospho-D-glycerate <=> 3-Phospho-D-glyceroyl phosphate. Reaction R01512 (PGK2, PGK1), as in step 7 of module M00001.
5) 3-Phospho-D-glyceroyl phosphate <=> D-Glyceraldehyde 3-phosphate. Reaction R01061 (GAPDH, GAPDHS), as in step 6 of module M00001.
6) D-Glyceraldehyde 3-phosphate <=> Glycerone phosphate. Reaction R01015 (TPI1), as in step 5 of module M00001.
7) Glycerone phosphate + D-Glyceraldehyde 3-phosphate <=> D-Fructose 1,6-bisphosphate. Reaction R01068 (ALDOA, ALDOB, ALDOC), as in step 4 of module M00001.
8) D-Fructose 1,6-bisphosphate => D-Fructose 6-phosphate. D-Fructose 1,6-bisphosphate + H2O <=> D-Fructose 6-phosphate + Orthophosphate (R00762, EC 3.1.3.11). Catalysed by fructose-1,6-bisphosphatase I: FBP2 (103003579), FBP1 (103004125).

Pyruvate oxidation, pyruvate => acetyl-CoA (module M00307, complete in this genome):
1) Pyruvate + Thiamin diphosphate => 2-(alpha-Hydroxyethyl)thiamine diphosphate. Pyruvate + Thiamin diphosphate <=> 2-(alpha-Hydroxyethyl)thiamine diphosphate + CO2 (R00014, EC 1.2.4.1). Catalysed by pyruvate dehydrogenase E1 component subunit alpha: PDHA1 (103016773); pyruvate dehydrogenase E1 component subunit beta: PDHB (103021119).
2) 2-(alpha-Hydroxyethyl)thiamine diphosphate + Enzyme N6-(lipoyl)lysine <=> [Dihydrolipoyllysine-residue acetyltransferase] S-acetyldihydrolipoyllysine + Thiamin diphosphate (R03270, EC 1.2.4.1). Catalysed by pyruvate dehydrogenase E1 component subunit alpha: PDHA1; pyruvate dehydrogenase E1 component subunit beta: PDHB.
3) [Dihydrolipoyllysine-residue acetyltransferase] S-acetyldihydrolipoyllysine <=> Acetyl-CoA + Enzyme N6-(dihydrolipoyl)lysine. Acetyl-CoA + Enzyme N6-(dihydrolipoyl)lysine <=> CoA + [Dihydrolipoyllysine-residue acetyltransferase] S-acetyldihydrolipoyllysine (R02569, EC 2.3.1.12). Catalysed by pyruvate dehydrogenase E2 component (dihydrolipoyllysine-residue acetyltransferase): DLAT (103015825).
Alternative to steps 1-3: Pyruvate => Acetyl-CoA. Pyruvate + CoA + NAD+ <=> Acetyl-CoA + CO2 + NADH + H+ (R00209, EC 1.2.1.104). Catalysed by pyruvate dehydrogenase E1 component subunit alpha: PDHA1; pyruvate dehydrogenase E1 component subunit beta: PDHB; dihydrolipoyl dehydrogenase: DLD (103021007); pyruvate dehydrogenase E2 component (dihydrolipoyllysine-residue acetyltransferase): DLAT.
4) Enzyme N6-(dihydrolipoyl)lysine <=> Enzyme N6-(lipoyl)lysine. Enzyme N6-(dihydrolipoyl)lysine + NAD+ <=> Enzyme N6-(lipoyl)lysine + NADH + H+ (R07618, EC 1.8.1.4). Catalysed by dihydrolipoyl dehydrogenase: DLD.

Further reactions:
alpha-D-Glucose <=> beta-D-Glucose (R01602, EC 5.1.3.3). Catalysed by aldose 1-epimerase: GALM (103002498).
beta-D-Glucose => beta-D-Glucose 6-phosphate. ATP + beta-D-Glucose <=> ADP + beta-D-Glucose 6-phosphate (R01600, EC 2.7.1.1, 2.7.1.2). Catalysed by hexokinase: HK1, HKDC1, HK3, HK2; glucokinase: GCK.
beta-D-Glucose <=> beta-D-Glucose 6-phosphate. beta-D-Glucose + ADP <=> beta-D-Glucose 6-phosphate + AMP (R09086, EC 2.7.1.147). Catalysed by ADP-dependent glucokinase: ADPGK.
alpha-D-Glucose 6-phosphate => alpha-D-Glucose. alpha-D-Glucose 6-phosphate + H2O <=> alpha-D-Glucose + Orthophosphate (R01788, EC 3.1.3.9). Catalysed by glucose-6-phosphatase: G6PC1 (103002194), 103010774, G6PC3 (103004981), G6PC2 (103002931).
alpha-D-Glucose 6-phosphate <=> beta-D-Glucose 6-phosphate (R02739, EC 5.3.1.9). Catalysed by glucose-6-phosphate isomerase: GPI.
alpha-D-Glucose 6-phosphate <=> beta-D-Fructose 6-phosphate (R02740, EC 5.3.1.9). Catalysed by glucose-6-phosphate isomerase: GPI.
3-Phospho-D-glyceroyl phosphate <=> 2,3-Bisphospho-D-glycerate (R01662, EC 5.4.2.4). Catalysed by bisphosphoglycerate/phosphoglycerate mutase: LOC103015640, BPGM.
2,3-Bisphospho-D-glycerate <=> 3-Phospho-D-glycerate. 2,3-Bisphospho-D-glycerate + Protein histidine <=> 3-Phospho-D-glycerate + Protein N(tau)-phospho-L-histidine (R01516, EC 5.4.2.11). Catalysed by bisphosphoglycerate/phosphoglycerate mutase: LOC103015640, BPGM.
2,3-Bisphospho-D-glycerate => 2-Phospho-D-glycerate. 2,3-Bisphospho-D-glycerate + H2O <=> 2-Phospho-D-glycerate + Orthophosphate (R09532, EC 3.1.3.80). Catalysed by multiple inositol-polyphosphate phosphatase / 2,3-bisphosphoglycerate 3-phosphatase: MINPP1 (103015775).
Acetate => Acetyl-CoA. ATP + Acetate + CoA <=> AMP + Diphosphate + Acetyl-CoA (R00235, EC 6.2.1.1). Catalysed by acetyl-CoA synthetase: ACSS1 (103018538), ACSS2 (102999142).
Acetaldehyde <=> Acetate. Acetaldehyde + NAD+ + H2O <=> Acetate + NADH + H+ (R00710, EC 1.2.1.3). Catalysed by aldehyde dehydrogenase (NAD+): ALDH1B1 (103016136), ALDH3A2 (103001637), ALDH2 (103009571), ALDH16A1 (103009942); aldehyde dehydrogenase family 9 member A1: ALDH9A1 (103018805); aldehyde dehydrogenase family 7 member A1: ALDH7A1 (103019170), 103018812.
Acetaldehyde <=> Acetate. Acetaldehyde + NADP+ + H2O <=> Acetate + NADPH + H+ (R00711, EC 1.2.1.5). Catalysed by aldehyde dehydrogenase (NAD(P)+): ALDH3B1 (103004940), ALDH3A1 (103000712).
(S)-Lactate <=> Pyruvate. (S)-Lactate + NAD+ <=> Pyruvate + NADH + H+ (R00703, EC 1.1.1.27). Catalysed by L-lactate dehydrogenase: LDHAL6B (103015334), 103006573, LDHB (103008045), LDHC (103018917), LDHA (103019556), 102998067, LDHAL6A (103006265).
Ethanol <=> Acetaldehyde. Ethanol + NADP+ <=> Acetaldehyde + NADPH + H+ (R00746, EC 1.1.1.2). Catalysed by alcohol dehydrogenase (NADP+): AKR1A1 (103012987).
Ethanol <=> Acetaldehyde. Ethanol + NAD+ <=> Acetaldehyde + NADH + H+ (R00754, EC 1.1.1.1). Catalysed by S-(hydroxymethyl)glutathione dehydrogenase / alcohol dehydrogenase: ADH5 (102999923); alcohol dehydrogenase 1/7: 103012330.
D-Glucose 1-phosphate <=> alpha-D-Glucose 6-phosphate (R00959, EC 5.4.2.2). Catalysed by phosphoglucomutase: PGM1 (103004993); phosphoglucomutase / phosphopentomutase: PGM2 (103005357).

Compounds on the reference map, across all species:
Pyruvate; Acetyl-CoA; D-Glucose; Acetate; Oxaloacetate; Thiamin diphosphate; Phosphoenolpyruvate; Acetaldehyde; D-Fructose 6-phosphate; D-Glucose 1-phosphate; Glycerone phosphate; D-Glyceraldehyde 3-phosphate; (S)-Lactate; 3-Phospho-D-glycerate; beta-D-Glucose; 3-Phospho-D-glyceroyl phosphate; alpha-D-Glucose; D-Fructose 1,6-bisphosphate; Ethanol; 2-Phospho-D-glycerate; alpha-D-Glucose 6-phosphate; 2,3-Bisphospho-D-glycerate; beta-D-Glucose 6-phosphate; Salicin; 2-(alpha-Hydroxyethyl)thiamine diphosphate; Arbutin; Arbutin 6-phosphate; Salicin 6-phosphate; Enzyme N6-(lipoyl)lysine; Enzyme N6-(dihydrolipoyl)lysine; [Dihydrolipoyllysine-residue acetyltransferase] S-acetyldihydrolipoyllysine

Modules complete in this genome:
Glycolysis, core module involving three-carbon compounds (M00002)
Gluconeogenesis, oxaloacetate => fructose-6P (M00003)
Glycolysis (Embden-Meyerhof pathway), glucose => pyruvate (M00001)
Pyruvate oxidation, pyruvate => acetyl-CoA (M00307)

Related pathways:
Citrate cycle (TCA cycle); Pentose phosphate pathway; Starch and sucrose metabolism; Pyruvate metabolism; Propanoate metabolism
